# Predicted complex CIZ1-L3MBTL2-SERPINF1-ZNF296
Organism: Homo sapiens
Complex Portal accession: CPX-23738

Components:
1. SERPINF1 (Pigment epithelium-derived factor, UniProt P36955)
2. ZNF296 (Zinc finger protein 296, UniProt Q8WUU4)
3. L3MBTL2 (Lethal(3)malignant brain tumor-like protein 2, UniProt Q969R5)
4. CIZ1 (Cip1-interacting zinc finger protein, UniProt Q9ULV3)

hu.MAP: huMAP3_07159.1
Evidence: machine learning method evidence used in automatic assertion (ECO:0008004)